PRPP biosynthesis

Organism: Zea mays M162W
Source: MaizeGDB_E2P2_M162W E2P2 pathway table (computationally predicted pathway/genome database)

Reaction steps:
1. D-ribose 5-phosphate + ATP => H+ + 5-phospho-α-D-ribose 1-diphosphate + AMP (EC 2.7.6.1; PRPPSYN-RXN)
   enzyme: ribose-phosphate diphosphokinase, encoded by Zm00033ab000190, Zm00033ab163630, Zm00033ab200870, Zm00033ab244190, Zm00033ab267460, Zm00033ab410450

Genes (6): Zm00033ab000190, Zm00033ab163630, Zm00033ab200870, Zm00033ab244190, Zm00033ab267460, Zm00033ab410450

Identifier: PWY0-662
Synonyms: 5-phosphoribosyl 1-pyrophosphate biosynthesis
Pathway class: Sugar Phosphate Biosynthesis
Linked pathways: D-ribose 5-phosphate -> pentose phosphate pathway (non-oxidative branch) -> ribose phosphorylation
Evidence in the reference record: experimental

Summary (from the reference record of this pathway):
General background: Phosphoribosyl-α-1-diphosphate (PRPP) is the starting point for the de novo biosynthesis of purines (see DENOVOPURINE3-PWY, superpathway of purine nucleotides de novo biosynthesis I) and histidine biosynthesis and is the phosphoribosyl donor involved in the biosynthesis and salvage of pyrimidines (see UMP biosynthesis, pyrimidine salvage pathway) and tryptophan biosynthesis. Therefore PRPP synthases catalyzing PRPP are believed to be essential for all free living organisms [PMID 15820655]. PRPP may be synthesized from ribose 5-phosphate by PRPP synthase or, alternately, by the enzymes phosphopentomutase, ribose 1-phosphokinase (putative), and ribose 1,5-bisphosphokinase as shown in E. coli [PMID 12700258]. About the pathway: The PRPP synthases catalyzing the formation of PRPP from ribose 5-phosphate (RPP) can be divided into two classes. Class 1 comprises the 'classical' PRPP synthases requiring inorganic phosphate (Pi) for maximal activity. Class 2 is a recently discovered novel group of PRPP synthases which do not need Pi for activity, exhibit a low specificity for diphosphoryl donors and lack allosteric regulation [PMID 11278632] [PMID 11604537]. The genes encoding four isoforms of 5-phospho-D-ribosyl alpha-1-diphosphate synthase, i.e. PRPP synthases 1 to 4 have been identified in Arabidopsis thaliana and partially characterized. PRPP synthases 1 and 2 belong to the classic class I and reach maximal activity only when provided with Pi whereas PRPP synthases 3 and 4 were independent of Pi for activity [PMID 10082968]. The occurrence of those two classes of PRPP synthases in plants has been discussed as a functional redundancy that may support the PRPP formation over a wide range and more independent of intracellular Pi concentrations.
